Path2Models BMID000000142228: Styrene degradation
Organism: Gordonia sp. KTR9
3 reactions and 2 genes.
The model assigns no subsystems; reactions are grouped by the KEGG pathway of their KEGG reaction, so a group may be only a fragment of its pathway. Arrows are two-way because the pipeline did not curate directions.

1. Homogentisate:oxygen 1,2-oxidoreductase (decyclizing) (MNXR2959_i), EC 1.13.11.5
   H(+) + 4-maleylacetoacetate <-> homogentisate + dioxygen  (intracellular)
   Genes: KTR9_4630

2. 2-phenylacetamide amidohydrolase (MNXR706_i), EC 3.5.1.4
   H(+) + H2O + 2-phenylacetamide <-> H(+) + NH4(+) + phenylacetate  (intracellular)
   Genes: KTR9_0589

3. R05551 (MNXR55043_i), EC 3.5.1.4, 3.5.1.49
   H2O + acrylamide <-> acrylate + NH4(+)  (intracellular)
   Genes: KTR9_0589